# Folate transport and metabolism - Comamonas odontotermitis
KEGG pathway codo04981
Organism: Comamonas odontotermitis (Prokaryotes > Bacteria > Betaproteobacteria > Comamonas)
The steps and any description are KEGG's general ones. This genome's genes are matched to them by orthology.
Class: Organismal Systems > Digestive system

[Genes]
LAD35_20905: 5-formyltetrahydrofolate cyclo-ligase [K01934; EC 6.3.3.2]
LAD35_07285: dihydrofolate reductase [K00287; EC 1.5.1.3]
LAD35_14220: serine hydroxymethyltransferase [K00600; EC 2.1.2.1]
LAD35_14290: thymidylate synthase [K00560; EC 2.1.1.45]
LAD35_00725: homocysteine S-methyltransferase family protein [K00548; EC 2.1.1.13]
metH (LAD35_01045): methionine synthase [K00548; EC 2.1.1.13]
